Chorismate biosynthesis in Aspergillus transmontanensis

Class: Metabolic intermediate biosynthesis. Proteins placed by automatic annotation (unreviewed entries).

Sub-pathway: chorismate from D-erythrose 4-phosphate and phosphoenolpyruvate
Step 1 of 7: 3-deoxy-7-phosphoheptulonate synthase (EC 2.5.1.54). Genes: BDV41DRAFT_195723 (A0A5N6W479), BDV41DRAFT_517142 (A0A5N6WHB2)
  D-erythrose 4-phosphate + phosphoenolpyruvate + H2O = 7-phospho-2-dehydro-3-deoxy-D-arabino-heptonate + phosphate [RHEA:14717]
Step 6 of 7: 3-phosphoshikimate 1-carboxyvinyltransferase (EC 2.5.1.19); 3-dehydroquinate synthase (EC 4.2.3.4); 3-dehydroquinate dehydratase (EC 4.2.1.10); shikimate dehydrogenase (NADP(+)) (EC 1.1.1.25); shikimate kinase (EC 2.7.1.71). Genes: BDV41DRAFT_528054 (A0A5N6W8N8)
  3-phosphoshikimate + phosphoenolpyruvate = 5-O-(1-carboxyvinyl)-3-phosphoshikimate + phosphate [RHEA:21256]
  7-phospho-2-dehydro-3-deoxy-D-arabino-heptonate = 3-dehydroquinate + phosphate [RHEA:21968]
  3-dehydroquinate = 3-dehydroshikimate + H2O [RHEA:21096]
  shikimate + NADP(+) = 3-dehydroshikimate + NADPH + H(+) [RHEA:17737]
  shikimate + ATP = 3-phosphoshikimate + ADP + H(+) [RHEA:13121]
Step 7 of 7: chorismate synthase (EC 4.2.3.5). Genes: BDV41DRAFT_518033 (A0A5N6WJI6)
  5-O-(1-carboxyvinyl)-3-phosphoshikimate = chorismate + phosphate [RHEA:21020]

Not placed at a step:
Other members. Genes: BDV41DRAFT_588556 (A0A5N6VX49)
